UDP-N-acetyl-alpha-D-glucosamine biosynthesis in Erythrobacter neustonensis

Class: Nucleotide-sugar biosynthesis. Proteins placed by automatic annotation (unreviewed entries).

Sub-pathway: UDP-N-acetyl-alpha-D-glucosamine from N-acetyl-alpha-D-glucosamine 1-phosphate
Step 1 of 1: UDP-N-acetylglucosamine diphosphorylase (EC 2.7.7.23); glucosamine-1-phosphate N-acetyltransferase (EC 2.3.1.157). Genes: glmU (A9D12_00525, A0A192D1R7)
  N-acetyl-alpha-D-glucosamine 1-phosphate + UTP + H(+) = UDP-N-acetyl-alpha-D-glucosamine + diphosphate [RHEA:13509]
  alpha-D-glucosamine 1-phosphate + acetyl-CoA = N-acetyl-alpha-D-glucosamine 1-phosphate + CoA + H(+) [RHEA:13725]
